# Ubiquinone and other terpenoid-quinone biosynthesis - Chryseobacterium nepalense
KEGG pathway cnp00130
Organism: Chryseobacterium nepalense (Prokaryotes > Bacteria > Bacteroidota > Chryseobacterium)
The steps and any description are KEGG's general ones. This genome's genes are matched to them by orthology.
Class: Metabolism > Metabolism of cofactors and vitamins

Menaquinone biosynthesis, chorismate (+ polyprenyl-PP) => menaquinol (module M00116, partly present)
1) Chorismate <=> Isochorismate (R01717, EC 5.4.4.2). Catalysed by isochorismate synthase: M0D58_16340.
2) Isochorismate => 2-Succinyl-5-enolpyruvyl-6-hydroxy-3-cyclohexene-1-carboxylate. Isochorismate + 2-Oxoglutarate <=> 2-Succinyl-5-enolpyruvyl-6-hydroxy-3-cyclohexene-1-carboxylate + CO2 (R08165, EC 2.2.1.9). Catalysed by 2-succinyl-5-enolpyruvyl-6-hydroxy-3-cyclohexene-1-carboxylate synthase: menD (M0D58_11810).
3) 2-Succinyl-5-enolpyruvyl-6-hydroxy-3-cyclohexene-1-carboxylate => (1R,6R)-6-Hydroxy-2-succinylcyclohexa-2,4-diene-1-carboxylate. Reaction R08166. No gene is listed for this step.
4) (1R,6R)-6-Hydroxy-2-succinylcyclohexa-2,4-diene-1-carboxylate => 2-Succinylbenzoate. Reaction R04031. No gene is listed for this step.
5) 2-Succinylbenzoate => 2-Succinylbenzoyl-CoA. ATP + 2-Succinylbenzoate + CoA <=> AMP + Diphosphate + 2-Succinylbenzoyl-CoA (R04030, EC 6.2.1.26). Catalysed by o-succinylbenzoate---CoA ligase: M0D58_08320.
6) 2-Succinylbenzoyl-CoA <=> 1,4-Dihydroxy-2-naphthoyl-CoA. 2-Succinylbenzoyl-CoA <=> 1,4-Dihydroxy-2-naphthoyl-CoA + H2O (R07263, EC 4.1.3.36). Catalysed by naphthoate synthase: M0D58_03375.
7) 1,4-Dihydroxy-2-naphthoyl-CoA => 1,4-Dihydroxy-2-naphthoate. 1,4-Dihydroxy-2-naphthoyl-CoA + H2O <=> 1,4-Dihydroxy-2-naphthoate + CoA (R07262, EC 3.1.2.28). Catalysed by 1,4-dihydroxy-2-naphthoyl-CoA hydrolase: M0D58_16360.
8) 1,4-Dihydroxy-2-naphthoate + all-trans-Polyprenyl diphosphate => Demethylmenaquinol. all-trans-Polyprenyl diphosphate + 1,4-Dihydroxy-2-naphthoate <=> Demethylmenaquinol + Diphosphate + CO2 (R10757, EC 2.5.1.74). Catalysed by 1,4-dihydroxy-2-naphthoate polyprenyltransferase: menA (M0D58_03370).
9) Demethylmenaquinol => Menaquinol. Demethylmenaquinol + S-Adenosyl-L-methionine <=> Menaquinol + S-Adenosyl-L-homocysteine (R09736, EC 2.1.1.163). Catalysed by demethylmenaquinone methyltransferase / 2-methoxy-6-polyprenyl-1,4-benzoquinol methylase: ubiE (M0D58_17960).

Further reactions
* 2-Methoxy-6-all-trans-polyprenyl-1,4-benzoquinol => 5-Methoxy-2-methyl-3-(all-trans-polyprenyl)benzene-1,4-diol. S-Adenosyl-L-methionine + 2-Methoxy-6-all-trans-polyprenyl-1,4-benzoquinol <=> S-Adenosyl-L-homocysteine + 5-Methoxy-2-methyl-3-(all-trans-polyprenyl)benzene-1,4-diol (R09737, EC 2.1.1.201). Catalysed by demethylmenaquinone methyltransferase / 2-methoxy-6-polyprenyl-1,4-benzoquinol methylase: ubiE.
* 3-(4-Hydroxyphenyl)pyruvate => Homogentisate. 3-(4-Hydroxyphenyl)pyruvate + Oxygen <=> Homogentisate + CO2 (R02521, EC 1.13.11.27). Catalysed by 4-hydroxyphenylpyruvate dioxygenase: hppD (M0D58_06925).
* 2-Polyprenyl-6-methoxy-1,4-benzoquinone + S-Adenosyl-L-methionine <=> 2-Polyprenyl-3-methyl-6-methoxy-1,4-benzoquinone + S-Adenosyl-L-homocysteine (R08774). Catalysed by demethylmenaquinone methyltransferase / 2-methoxy-6-polyprenyl-1,4-benzoquinol methylase: ubiE.
